A KEGG organism pathway
Organism: Acinetobacter piscicola (Prokaryotes > Bacteria > other Gammaproteobacteria > Acinetobacter)
Derived from the reference map by orthology, which does not show that the pathway is active here.
Only part of this genome's gene assignments is listed here.

## Reactions
* 2-Fluorobenzoate => 2-Fluorocyclohexadiene-cis,cis-1,2-diol-1-carboxylate. 2-Fluorobenzoate + NADH + H+ + Oxygen <=> 2-Fluorocyclohexadiene-cis,cis-1,2-diol-1-carboxylate + NAD+ (R08100, EC 1.14.12.10). Catalysed by benzoate/toluate 1,2-dioxygenase subunit alpha: benA (ACDW34_10260); benzoate/toluate 1,2-dioxygenase subunit beta: benB (ACDW34_10265); benzoate/toluate 1,2-dioxygenase reductase component: benC (ACDW34_10270).
* 2-Fluorobenzoate => 6-Fluorocyclohexadiene-cis,cis-1,2-diol-1-carboxylate. 2-Fluorobenzoate + NADH + H+ + Oxygen <=> 6-Fluorocyclohexadiene-cis,cis-1,2-diol-1-carboxylate + NAD+ (R08101, EC 1.14.12.10). Catalysed by benzoate/toluate 1,2-dioxygenase subunit alpha: benA; benzoate/toluate 1,2-dioxygenase subunit beta: benB; benzoate/toluate 1,2-dioxygenase reductase component: benC.
* 3-Fluorocatechol => 2-Fluoro-cis,cis-muconate. 3-Fluorocatechol + Oxygen <=> 2-Fluoro-cis,cis-muconate (R08114, EC 1.13.11.1). Catalysed by catechol 1,2-dioxygenase: catA (ACDW34_10255), catA (ACDW34_10635).
* 4-Fluorocatechol => 3-Fluoro-cis,cis-muconate. 4-Fluorocatechol + Oxygen <=> 3-Fluoro-cis,cis-muconate (R08115, EC 1.13.11.1). Catalysed by catechol 1,2-dioxygenase: catA.
* 3-Fluorobenzoate => 3-Fluorocyclohexadiene-cis,cis-1,2-diol-1-carboxylate. 3-Fluorobenzoate + NADH + Oxygen + H+ <=> 3-Fluorocyclohexadiene-cis,cis-1,2-diol-1-carboxylate + NAD+ (R08108, EC 1.14.12.10). Catalysed by benzoate/toluate 1,2-dioxygenase subunit alpha: benA; benzoate/toluate 1,2-dioxygenase subunit beta: benB; benzoate/toluate 1,2-dioxygenase reductase component: benC.
* 3-Fluorocyclohexadiene-cis,cis-1,2-diol-1-carboxylate => 3-Fluorocatechol. 3-Fluorocyclohexadiene-cis,cis-1,2-diol-1-carboxylate + NAD+ <=> 3-Fluorocatechol + NADH + CO2 + H+ (R08111, EC 1.3.1.25). Catalysed by dihydroxycyclohexadiene carboxylate dehydrogenase: benD (ACDW34_10275).
* 3-Fluorobenzoate => 5-Fluorocyclohexadiene-cis,cis-1,2-diol-1-carboxylate. 3-Fluorobenzoate + NADH + H+ + Oxygen <=> 5-Fluorocyclohexadiene-cis,cis-1,2-diol-1-carboxylate + NAD+ (R08109, EC 1.14.12.10). Catalysed by benzoate/toluate 1,2-dioxygenase subunit alpha: benA; benzoate/toluate 1,2-dioxygenase subunit beta: benB; benzoate/toluate 1,2-dioxygenase reductase component: benC.
* 5-Fluorocyclohexadiene-cis,cis-1,2-diol-1-carboxylate => 4-Fluorocatechol. 5-Fluorocyclohexadiene-cis,cis-1,2-diol-1-carboxylate + NAD+ <=> 4-Fluorocatechol + NADH + CO2 + H+ (R08112, EC 1.3.1.25). Catalysed by dihydroxycyclohexadiene carboxylate dehydrogenase: benD.
* 4-Fluorobenzoate => 4-Fluorocyclohexadiene-cis,cis-1,2-diol-1-carboxylate. 4-Fluorobenzoate + NADH + H+ + Oxygen <=> 4-Fluorocyclohexadiene-cis,cis-1,2-diol-1-carboxylate + NAD+ (R08110, EC 1.14.12.10). Catalysed by benzoate/toluate 1,2-dioxygenase subunit alpha: benA; benzoate/toluate 1,2-dioxygenase subunit beta: benB; benzoate/toluate 1,2-dioxygenase reductase component: benC.
* 4-Fluorocyclohexadiene-cis,cis-1,2-diol-1-carboxylate => 4-Fluorocatechol. 4-Fluorocyclohexadiene-cis,cis-1,2-diol-1-carboxylate + NAD+ <=> 4-Fluorocatechol + NADH + CO2 + H+ (R08113, EC 1.3.1.25). Catalysed by dihydroxycyclohexadiene carboxylate dehydrogenase: benD.

Name of this pathway: Fluorobenzoate degradation - Acinetobacter piscicola
KEGG pathway apis00364
Class: Metabolism > Xenobiotics biodegradation and metabolism
